MapMan bin: Protein biosynthesis > organelle machinery > plastidial ribosome biogenesis > large ribosomal subunit proteome > component bL17c
Species: Beta vulgaris subsp. vulgaris
Database: MapMan bin assignment (MapMan store resource 534)
Identifier: 17.6.2.2.15
Parent bin: Protein biosynthesis > organelle machinery > plastidial ribosome biogenesis > large ribosomal subunit proteome

Genes assigned to this bin (1):
- bv5_113910_kgcx
